One subsystem of Lelliottia_amnigena_S4_bc4__testmultiplegenomes_RAST_fbamodel_SEED_model (TheMEMOLab/SalmonMicrobialGenomeAtlas_SMGA), a genome-scale metabolic model of Lelliottia amnigena: 5 reactions and 5 genes.
The model file names no subsystems; reactions are grouped by the subsystem or pathway that their identifiers have in BiGG, VMH, KEGG or MetaCyc, so a group may be only a fragment of its pathway.

reaction | equation | compartment | EC | gene rule | PMID
sn-Glycero-3-phosphocholine glycerophosphohydrolase | H2O + Glycerophosphocholine -> H+ + Glycerol-3-phosphate + Choline | cytosol_0 | 3.1.4.2, 3.1.4.46 | Lelliottia_amnigena_S4_bc4__testmultiplegenomes.RAST.CDS.2052 | -
sn-Glycerol-3-phosphate:NADP+ 2-oxidoreductase | NADP + Glycerol-3-phosphate <-> NADPH + H+ + Glycerone-phosphate | cytosol_0 | 1.1.1.94 | Lelliottia_amnigena_S4_bc4__testmultiplegenomes.RAST.CDS.2534 | -
sn-Glycerol-3-phosphate:NAD+ 2-oxidoreductase | NAD + Glycerol-3-phosphate <-> NADH + H+ + Glycerone-phosphate | cytosol_0 | 1.1.1.8, 1.1.1.94 | Lelliottia_amnigena_S4_bc4__testmultiplegenomes.RAST.CDS.2534 | -
sn-Glycerol-3-phosphate:(acceptor) 2-oxidoreductase | FAD + H+ + Glycerol-3-phosphate <-> Glycerone-phosphate + FADH2 | cytosol_0 | 1.1.5.3, 1.1.99.5 | Lelliottia_amnigena_S4_bc4__testmultiplegenomes.RAST.CDS.915 or Lelliottia_amnigena_S4_bc4__testmultiplegenomes.RAST.CDS.916 or Lelliottia_amnigena_S4_bc4__testmultiplegenomes.RAST.CDS.2033 | -
sn-Glycero-3-phosphoethanolamine glycerophosphohydrolase | H2O + Glycerophosphoethanolamine -> H+ + Glycerol-3-phosphate + Aminoethanol | cytosol_0 | 3.1.4.2, 3.1.4.46 | Lelliottia_amnigena_S4_bc4__testmultiplegenomes.RAST.CDS.2052 | -

Subsystem: Glycerophospholipid metabolism